IMP biosynthesis via de novo pathway in Malassezia vespertilionis

Class: Purine metabolism. Proteins placed by automatic annotation (unreviewed entries).

Sub-pathway: IMP from 5-formamido-1-(5-phospho-D-ribosyl)imidazole-4-carboxamide
Step 1 of 1: IMP cyclohydrolase (EC 3.5.4.10); phosphoribosylaminoimidazolecarboxamide formyltransferase (EC 2.1.2.3). Genes: MVES_000135 (A0A2N1JFL9)
  IMP + H2O = 5-formamido-1-(5-phospho-D-ribosyl)imidazole-4-carboxamide [RHEA:18445]
  (6R)-10-formyltetrahydrofolate + 5-amino-1-(5-phospho-beta-D-ribosyl)imidazole-4-carboxamide = 5-formamido-1-(5-phospho-D-ribosyl)imidazole-4-carboxamide + (6S)-5,6,7,8-tetrahydrofolate [RHEA:22192]

Sub-pathway: N(1)-(5-phospho-D-ribosyl)glycinamide from 5-phospho-alpha-D-ribose 1-diphosphate
Step 1 of 2: amidophosphoribosyltransferase (EC 2.4.2.14). Genes: ADE4 (MVES_000011, A0A2N1JGK6)
  5-phospho-beta-D-ribosylamine + L-glutamate + diphosphate = 5-phospho-alpha-D-ribose 1-diphosphate + L-glutamine + H2O [RHEA:14905]

Sub-pathway: N(2)-formyl-N(1)-(5-phospho-D-ribosyl)glycinamide from N(1)-(5-phospho-D-ribosyl)glycinamide (10-formyl THF route)
Step 1 of 1: phosphoribosylglycinamide formyltransferase 1 (EC 2.1.2.2). Genes: MVES_002869 (A0A2N1J934)
  N(1)-(5-phospho-beta-D-ribosyl)glycinamide + (6R)-10-formyltetrahydrofolate = N(2)-formyl-N(1)-(5-phospho-beta-D-ribosyl)glycinamide + (6S)-5,6,7,8-tetrahydrofolate + H(+) [RHEA:15053]

Sub-pathway: 5-amino-1-(5-phospho-D-ribosyl)imidazole from N(2)-formyl-N(1)-(5-phospho-D-ribosyl)glycinamide
Step 1 of 2: phosphoribosylformylglycinamidine synthase (EC 6.3.5.3). Genes: MVES_002476 (A0A2N1JAH6)
  N(2)-formyl-N(1)-(5-phospho-beta-D-ribosyl)glycinamide + L-glutamine + ATP + H2O = 2-formamido-N(1)-(5-O-phospho-beta-D-ribosyl)acetamidine + L-glutamate + ADP + phosphate + H(+) [RHEA:17129]
Step 2 of 2: phosphoribosylformylglycinamidine cyclo-ligase (EC 6.3.3.1); phosphoribosylamine--glycine ligase (EC 6.3.4.13). Genes: MVES_000405 (A0A2N1JHD7)
  2-formamido-N(1)-(5-O-phospho-beta-D-ribosyl)acetamidine + ATP = 5-amino-1-(5-phospho-beta-D-ribosyl)imidazole + ADP + phosphate + H(+) [RHEA:23032]
  5-phospho-beta-D-ribosylamine + glycine + ATP = N(1)-(5-phospho-beta-D-ribosyl)glycinamide + ADP + phosphate + H(+) [RHEA:17453]

Sub-pathway: 5-amino-1-(5-phospho-D-ribosyl)imidazole-4-carboxylate from 5-amino-1-(5-phospho-D-ribosyl)imidazole (carboxylase route)
Step 1 of 1: phosphoribosylaminoimidazole carboxylase (EC 4.1.1.21). Genes: ADE2 (MVES_001666, A0A2N1JD07)
  5-amino-1-(5-phospho-D-ribosyl)imidazole-4-carboxylate + H(+) = 5-amino-1-(5-phospho-beta-D-ribosyl)imidazole + CO2 [RHEA:10792]

Sub-pathway: 5-amino-1-(5-phospho-D-ribosyl)imidazole-4-carboxamide from 5-amino-1-(5-phospho-D-ribosyl)imidazole-4-carboxylate
Step 2 of 2: adenylosuccinate lyase (EC 4.3.2.2). Genes: ADE13 (MVES_001970, A0A2N1JB54)
  (2S)-2-[5-amino-1-(5-phospho-beta-D-ribosyl)imidazole-4-carboxamido]succinate = 5-amino-1-(5-phospho-beta-D-ribosyl)imidazole-4-carboxamide + fumarate [RHEA:23920]
  N(6)-(1,2-dicarboxyethyl)-AMP = fumarate + AMP [RHEA:16853]

Not placed at a step:
Other members. Genes: ADE1 (MVES_000579, A0A2N1JHB1)
